Organism: Lactiplantibacillus fabifermentans DSM 21115. Proteins placed by automatic annotation (unreviewed entries).

Sub-pathway: (S)-malate from fumarate
Step 1 of 1: fumarate hydratase (EC 4.2.1.2). Genes: fumC (DY78_GL000254, A0A0R2NS83)
  (S)-malate = fumarate + H2O [RHEA:12460]

Pathway: tricarboxylic acid cycle (carbohydrate metabolism) in Lactiplantibacillus fabifermentans DSM 21115.
